Organism: Pseudogymnoascus destructans 20631-21. Proteins placed by automatic annotation (unreviewed entries).

Other members. Genes: GMDG_01109 (L8FPP4), GMDG_05537 (L8FPS2), GMDG_01308 (L8FRP6), GMDG_06186 (L8FSJ9), GMDG_07139 (L8FW60), GMDG_07238 (L8FWE7), GMDG_07280 (L8FWM3), GMDG_07388 (L8FWS3), GMDG_01744 (L8FY13), GMDG_07254 (L8FZW3), GMDG_07744 (L8FZY4), GMDG_02459 (L8G290), GMDG_08441 (L8G2W0), GMDG_08529 (L8G3M5), GMDG_02239 (L8G497), GMDG_03222 (L8G795), GMDG_03968 (L8G945)

Pathway: glycosylphosphatidylinositol-anchor biosynthesis (glycolipid biosynthesis) in Pseudogymnoascus destructans 20631-21.
